beta-Lactam resistance - Burkholderia plantarii ATCC 43733
KEGG pathway bpla01501
Organism: Burkholderia plantarii ATCC 43733 (Prokaryotes > Bacteria > Betaproteobacteria > Burkholderia)
Derived from the reference map by orthology, which does not show that the pathway is active here.
Class: Human Diseases > Drug resistance: antimicrobial

## Interactions and regulation (reference wiring, genes placed by orthology)
  Key: -> activation, -| inhibition, => induced expression, =| repressed expression, --- binding, -+- dissociation, ..> indirect effect, -/- lost interaction, ... state change.
  bpln_2g08670 [ompU]/bpln_2g18460 [ompU] -> beta-Lactam antibiotics
  beta-Lactam antibiotics -| bpln_1g02870 [mrcA] group (bpln_1g02870 [mrcA], bpln_1g23000 [mrcA], bpln_2g09050 [mrcA], bpln_2g29160 [mrcA]); bpln_1g34800 [mrdA]; bpln_1g04280 [ftsI]/bpln_2g10280 [ftsI]; the complex of bpln_1g10800 [acrB] group (bpln_1g10800 [acrB], bpln_1g30070 [acrB], bpln_1g33660 [acrB], bpln_2g04210 [acrB], bpln_2g04870 [acrB], bpln_2g13130 [acrB], bpln_2g14200 [acrB]) + bpln_1g10790 [acrA] group (bpln_1g10790 [acrA], bpln_1g30080 [acrA], bpln_1g33670 [acrA], bpln_2g04200 [acrA], bpln_2g04860 [acrA], bpln_2g13120 [acrA], bpln_2g14190 [acrA]) + bpln_1g20760 [tolC] group (bpln_1g20760 [tolC], bpln_2g07460 [tolC], bpln_1g00220 [oprM], bpln_1g10780 [oprM], bpln_1g15200 [oprM], bpln_1g15850 [oprM], bpln_1g30060 [oprM], bpln_1g31700 [oprM], bpln_1g33680 [oprM], bpln_2g04220 [oprM], bpln_2g04850 [oprM], bpln_2g05790 [oprM], bpln_2g13140 [oprM])
  beta-Lactam antibiotics -> bpln_1g34680 [ampG] (indirect effect)
  bpln_1g34680 [ampG] -> bpln_1g09640 [nagZ] (indirect effect)
  bpln_2g09500 [oxa] -| beta-Lactam antibiotics
  bpln_2g11580 [penP] -| beta-Lactam antibiotics

## Genes
  bpln_2g08670: outer membrane porin OpcP [K08720]
  bpln_2g18460: porin Gram-negative type [K08720]
  bpln_1g34680: major facilitator transporter [K08218]
  bpln_1g09640: beta-hexosaminidase [K01207; EC 3.2.1.52]
  bpln_2g11580: Class A beta-lactamase precursor [K17836; EC 3.5.2.6]
  bpln_1g10790: efflux transporter, RND family, MFP subunit [K03585]
  bpln_1g30080: RND family efflux transporter MFP subunit [K03585]
  bpln_1g33670: Secretion protein HlyD [K03585]
  bpln_2g04200: Efflux transporter, RND family, MFP subunit [K03585]
  bpln_2g04860: secretion protein HlyD [K03585]
  bpln_2g13120: secretion protein HlyD [K03585]
  bpln_2g14190: efflux transporter, RND family, MFP subunit [K03585]
  bpln_1g10800: cation efflux transporter [K18138]
  bpln_1g30070: Transporter, hydrophobe/amphiphile efflux-1 family [K18138]
  bpln_1g33660: Acriflavin resistance protein [K18138]
  bpln_2g04210: hydrophobe/amphiphile efflux-1 family protein [K18138]
  bpln_2g04870: acriflavin resistance protein [K18138]
  bpln_2g13130: hydrophobe/amphiphile efflux-1 (HAE1) family protein [K18138]
  bpln_2g14200: acriflavin resistance protein [K18138]
  bpln_1g00220: RND efflux system outer membrane lipoprotein [K18139]
  bpln_1g10780: RND efflux system outer membrane lipoprotein [K18139]
  bpln_1g15200: RND efflux system, outer membrane lipoprotein, NodT family protein [K18139]
  bpln_1g15850: NodT family RND efflux system outer membrane lipoprotein [K18139]
  bpln_1g30060: RND efflux system, outer membrane lipoprotein, NodT [K18139]
  bpln_1g31700: NodT family RND efflux system outer membrane lipoprotein [K18139]
  bpln_1g33680: NodT family RND efflux system outer membrane lipoprotein [K18139]
  bpln_2g04220: RND efflux system, outer membrane lipoprotein, NodT [K18139]
  bpln_2g04850: RND efflux system outer membrane lipoprotein [K18139]
  bpln_2g05790: NodT family RND efflux system outer membrane lipoprotein [K18139]
  bpln_2g13140: RND efflux system, outer membrane lipoprotein, NodT [K18139]
  bpln_1g20760: Fis family transcriptional regulator [K12340]
  bpln_2g07460: Fis family transcriptional regulator [K12340]
  bpln_1g02870: Penicillin-binding protein, 1A family [K05366; EC 2.4.99.28, 3.4.16.4]
  bpln_1g23000: Membrane carboxypeptidase/penicillin-binding protein [K05366; EC 2.4.99.28, 3.4.16.4]
  bpln_2g09050: penicillin-binding protein, 1A family [K05366; EC 2.4.99.28, 3.4.16.4]
  bpln_2g29160: Membrane carboxypeptidase/penicillin-binding protein [K05366; EC 2.4.99.28, 3.4.16.4]
  bpln_1g34800: Penicillin-binding protein 2 [K05515; EC 3.4.16.4]
  bpln_1g04280: Penicillin-binding protein [K03587; EC 3.4.16.4]
  bpln_2g10280: Penicillin-binding protein [K03587; EC 3.4.16.4]
  bpln_2g09500: Beta-lactamase [K17838; EC 3.5.2.6]
